Organism: Falco tinnunculus. Proteins placed by automatic annotation (unreviewed entries).

Sub-pathway: D-fructose 6-phosphate from N-acetylneuraminate
Step 4 of 5: N-acetylglucosamine-6-phosphate deacetylase (EC 3.5.1.25). Genes: ENSFTIG00000010748.1 (A0A8C4UQN6)
  N-acetyl-D-glucosamine 6-phosphate + H2O = D-glucosamine 6-phosphate + acetate [RHEA:22936]

Pathway: N-acetylneuraminate degradation (amino-sugar metabolism) in Falco tinnunculus.
